Gut microbiome atlas model msp_0292: Nicotinate and nicotinamide metabolism
Organism: unclassified Lachnospiraceae (metagenomic species pangenome msp_0292)
16 reactions.
The model file names no subsystems; reactions are grouped by the subsystem or pathway that their identifiers have in BiGG, VMH, KEGG or MetaCyc, so a group may be only a fragment of its pathway.

reaction | equation | compartment | EC | gene rule | PMID
rxn00076: NAD+ phosphohydrolase | H2O + NAD -> AMP + Nicotinamide ribonucleotide | cytosol | 3.6.1.22, 3.6.1.9 | - | -
rxn00105: ATP:nicotinamide-nucleotide adenylyltransferase | ATP + Nicotinamide ribonucleotide <-> NAD + PPi | cytosol | 2.7.7.1, 2.7.7.18 | - | -
rxn01669: Nicotinamide-D-ribonucleotide amidohydrolase | H2O + Nicotinamide ribonucleotide -> NH3 + Nicotinate ribonucleotide | cytosol | 3.5.1.42 | - | -
rxn01265: Nicotinate D-ribonucleotide:pyrophosphate phosphoribosyltransferase | PPi + Nicotinate ribonucleotide <-> H+ + PRPP + Niacin | cytosol | 2.4.2.11 | - | -
rxn02402: Nicotinate-nucleotide:pyrophosphate phosphoribosyltransferase | CO2 + PPi + Nicotinate ribonucleotide <-> 2 H+ + PRPP + Quinolinate | cytosol | 2.4.2.19 | - | -
rxn01647: Nicotinate D-ribonucleoside:orthophosphate ribosyltransferase | Phosphate + Nicotinate D-ribonucleoside <-> Niacin + Ribose 1-phosphate | cytosol | 2.4.2.1 | - | -
rxn01646: N-Ribosylnicotinamide:orthophosphate ribosyltransferase | Phosphate + N-Ribosylnicotinamide <-> Nicotinamide + Ribose 1-phosphate | cytosol | 2.4.2.1 | - | -
rxn02155: ATP:nicotinamide-nucleotide adenylyltransferase | ATP + Nicotinate ribonucleotide <-> PPi + Deamido-NAD | cytosol | 2.7.7.1, 2.7.7.18 | - | -
rxn00190: Deamido-NAD+:L-glutamine amido-ligase (AMP-forming) | H2O + ATP + L-Glutamine + Deamido-NAD -> NAD + PPi + AMP + L-Glutamate | cytosol | 6.3.5.1 | - | -
rxn02154: Deamino-NAD+ nucleotidohydrolase | H2O + Deamido-NAD -> AMP + Nicotinate ribonucleotide | cytosol | 3.6.1.9, 3.6.1.22 | - | -
rxn00077: ATP:NAD+ 2'-phosphotransferase | ATP + NAD -> NADP + ADP | cytosol | 2.7.1.23 | - | -
rxn00338: L-aspartate oxidase | O2 + L-Aspartate -> H2O2 + H+ + Iminoaspartate | cytosol | 1.4.3.16 | - | -
rxn02988: quinolinate synthase | Glycerone-phosphate + Iminoaspartate -> 2 H2O + Phosphate + H+ + Quinolinate | cytosol | 2.5.1.72 | - | -
rxn00942: N-Ribosylnicotinamide ribohydrolase | H2O + N-Ribosylnicotinamide -> H+ + D-Ribose + Nicotinamide | cytosol | 3.2.2.1 | - | -
rxn01261: nicotinate:NADP+ 6-oxidoreductase (hydroxylating) | NADPH + H+ + 6-Hydroxynicotinate -> H2O + NADP + Niacin | cytosol | 1.17.1.5 | - | -
rxn02202: 2,3-Dimethylmalate hydro-lyase | 2,3-Dimethylmalate <-> H2O + Dimethylmaleic acid | cytosol | 4.2.1.85 | - | -